Formation of biomass in Penicillium freii
Subsystem of Pfreii (Penicillium-GEMs), a genome-scale metabolic model of Penicillium freii. It holds 10 reactions.
The model file names no subsystems; reactions are grouped by the subsystem or pathway that their identifiers have in BiGG, VMH, KEGG or MetaCyc, so a group may be only a fragment of its pathway.

reaction | equation | compartment | EC | gene rule | PMID
r1453: artificial protein synthesis (included for connectivity) | a glycyl-[tRNAgly] + an L-alanyl-[tRNAala] + an L-arginyl-[tRNAarg] + an L-asparaginyl-[tRNAasn] + an L-aspartyl-[tRNAAsn] + an L-cysteinyl-[tRNAcys] + an L-glutaminyl-[tRNAgln] + an L-glutamyl-[tRNAGlu] + an L-histidyl-[tRNAhis] + an L-isoleucyl-[tRNAile] + an L-leucyl-[tRNAleu] + an L-lysyl-[tRNAlys] + an L-methionyl-[elongator tRNAmet] + an L-phenylalanyl-[tRNAphe] + an L-prolyl-[tRNApro] + an L-seryl-[tRNAser] + an L-threonyl-[tRNAthr] + an L-tryptophanyl-[tRNAtrp] + an L-tyrosyl-[tRNAtyr] + an L-valyl-[tRNAval] + an L-asparaginyl-[tRNAasn] + an L-aspartyl-[tRNAAsn] + an L-glutaminyl-[tRNAgln] + an L-glutamyl-[tRNAGlu] + an L-isoleucyl-[tRNAile] + an L-methionyl-[elongator tRNAmet] + an L-threonyl-[tRNAthr] + an L-tryptophanyl-[tRNAtrp] + an L-tyrosyl-[tRNAtyr] + an N-formyl-L-methionyl-[initiator tRNAmet] => ARTPROT CCO-CYTOSOL no name + 20 transfer RNA + 10 part of biomass | several | - | - | -
r1456: protein formation (mmol/g) | 0.5332 glycine (GLY_CCO-CYTOSOL) + 0.6595 L-alanine (L-ALPHA-ALANINE_CCO-CYTOSOL) + 0.4656 L-arginine (ARG_CCO-CYTOSOL) + 0.2956 L-asparagine (ASN_CCO-CYTOSOL) + 0.4446 L-aspartate (L-ASPARTATE_CCO-CYTOSOL) + 0.0961 L-cysteine (CYS_CCO-CYTOSOL) + 0.4801 L-glutamate (GLT_CCO-CYTOSOL) + 0.319 L-glutamine (GLN_CCO-CYTOSOL) + 0.192 L-histidine (HIS_CCO-CYTOSOL) + 0.4044 L-isoleucine (ILE_CCO-CYTOSOL) + 0.7087 L-leucine (LEU_CCO-CYTOSOL) + 0.3642 L-lysine (LYS_CCO-CYTOSOL) + 0.1781 L-methionine (MET_CCO-CYTOSOL) + 0.302 L-phenylalanine (PHE_CCO-CYTOSOL) + 0.4773 L-proline (PRO_CCO-CYTOSOL) + 0.6594 L-serine (SER_CCO-CYTOSOL) + 0.4753 L-threonine (THR_CCO-CYTOSOL) + 0.1159 L-tryptophan (TRP_CCO-CYTOSOL) + 0.22 L-tyrosine (TYR_CCO-CYTOSOL) + 0.4858 L-valine (VAL_CCO-CYTOSOL) => part of biomass | several | - | - | -
r1463: biomass formation | 0.04 part of biomass + 0.25 part of biomass + 0.0001 part of biomass + 0.01 part of biomass + 104 H2O + 0.45 part of biomass + 0.08 part of biomass + 0.035 part of biomass => biomass | several | - | - | -
r1459: amino acid pool (mmol/g) | 0.25719 glycine (GLY_CCO-CYTOSOL) + 0.04822 L-2-aminoadipate + 1.0449 L-alanine (L-ALPHA-ALANINE_CCO-CYTOSOL) + 0.20897 L-arginine (ARG_CCO-CYTOSOL) + 0.27327 L-asparagine (ASN_CCO-CYTOSOL) + 0.46616 L-aspartate (L-ASPARTATE_CCO-CYTOSOL) + 0.04019 L-cysteine (CYS_CCO-CYTOSOL) + 2.0415 L-glutamate (GLT_CCO-CYTOSOL) + 1.3342 L-glutamine (GLN_CCO-CYTOSOL) + 0.22504 L-histidine (HIS_CCO-CYTOSOL) + 0.10448 L-isoleucine (ILE_CCO-CYTOSOL) + 0.1286 L-leucine (LEU_CCO-CYTOSOL) + 0.17682 L-lysine (LYS_CCO-CYTOSOL) + 0.04019 L-methionine (MET_CCO-CYTOSOL) + 0.04019 L-phenylalanine (PHE_CCO-CYTOSOL) + 0.41392 L-proline (PRO_CCO-CYTOSOL) + 0.37775 L-serine (SER_CCO-CYTOSOL) + 0.24916 L-threonine (THR_CCO-CYTOSOL) + 0.01607 L-tryptophan (TRP_CCO-CYTOSOL) + 0.04822 L-tyrosine (TYR_CCO-CYTOSOL) + 0.1286 L-valine (VAL_CCO-CYTOSOL) => part of biomass | several | - | - | -
r1458: DNA formation (mmol/g) | 0.8055 dAMP + 0.7262 dCMP + 0.7262 dGMP + 0.8055 dTMP => part of biomass | several | - | - | -
r1465: cofactor pool | biotin + coenzyme A + NADH + NADPH + siroheme + a tetrahydrofolate + thiamine diphosphate + FAD (FAD_CCO-MIT-LUM) + Folates + CPD-13734_CCO-MIT-LUM no name + UBIQUINOL-30_CCO-CYTOSOL => part of biomass | several | - | - | -
r1466: ATP maintenance | 4.14 ATP (ATP_CCO-CYTOSOL) + 4.14 H2O => 4.14 ADP (ADP_CCO-CYTOSOL) + 4.14 phosphate (Pi_CCO-CYTOSOL) | several | - | - | -
r1457: RNA formation (mmol/g) | 0.79 AMP + 7.44 ATP (ATP_CCO-CYTOSOL) + 0.61 CMP + 0.89 GMP + 0.81 UMP => part of biomass | several | - | - | -
r1455: cell wall and storage formation (mmol/g) | 0.1652 alpha,alpha-trehalose (TREHALOSE_CCO-CYTOSOL) + 0.3304 GDP-alpha-D-mannose + 0.8261 UDP-alpha-D-galactose + 2.8088 UDP-alpha-D-glucose + 1.5421 UDP-N-acetyl-alpha-D-glucosamine => part of biomass + 0.3304 GDP + 5.177 UDP | several | - | - | -
r1460: phospholipid formation (mmol/g) | 0.04314 a cardiolipin + 0.3783 a phosphatidylcholine + 0.85994 an L-1-phosphatidylethanolamine + 0.00887 a 3-O-sn-phosphatidyl-L-serine => part of biomass | several | - | - | -